# O-Antigen repeat unit biosynthesis - Nocardia asteroides
KEGG pathway nad00542
Organism: Nocardia asteroides (Prokaryotes > Bacteria > Actinomycetota > Nocardia)
Genes are placed on KEGG's reference pathway by orthology. The organism may not use every step.
Class: Metabolism > Glycan biosynthesis and metabolism

O-antigen is a repetitive glycan polymer synthesized as the most variable part in the lipopolysaccharide (LPS) biosynthesis (map00541). Structural diversity of O-antigen repeat units results from genetic diversity as summarized here for completely sequenced Escherichia coli genomes, many of which are for pathogenic strains.

Genes
  wecA (NCTC11293_01942): Undecaprenyl-phosphate alpha-N-acetylglucosaminyl 1-phosphate transferase [K02851; EC 2.7.8.33, 2.7.8.35]
